One subsystem of AGORA2 Collinsella aerofaciens ERR2230140, a genome-scale metabolic model of Collinsella aerofaciens ERR2230140, version 2.01: 16 reactions and 17 genes.

1. aldehyde dehydrogenase (aminoacetaldehyde, nad[c]), EC 1.2.1.3
   Aminoacetaldehyde + H2O + NAD+ <=> Glycine + 2 H+ + NADH  (cytosol)
   Genes: ERR2230140.contigs.RAST.CDS.359 or ERR2230140.contigs.RAST.CDS.376

2. acetaldehyde dehydrogenase (acetylating), EC 1.2.1.10
   Acetaldehyde + CoA + NAD+ <=> Acetyl-CoA + H+ + NADH  (cytosol)
   Genes: ERR2230140.contigs.RAST.CDS.1934

3. Acetyl-CoA:carbon-dioxide ligase (ADP-forming), EC 6.4.1.2
   Acetyl-CoA + Carboxybiotin-carboxyl-carrier protein => Holocarboxylase (biotin covalent bound to Lys residue of apoC) + Malonyl-CoA  (cytosol)
   Genes: ERR2230140.contigs.RAST.CDS.1597 and unknown gene

4. Pyruvate-flavodoxin oxidoreductase (EC 1.2.7.-), EC 1.2.7.1
   Acetyl-CoA + CO2 + Reduced ferredoxin <=> CoA + Oxidized ferredoxin + H+ + Pyruvate  (cytosol)
   Genes: ERR2230140.contigs.RAST.CDS.468

5. D-Lactate Dehydrogenase, EC 1.1.1.28
   D-lactate + NAD+ <=> H+ + NADH + Pyruvate  (cytosol)

6. pyruvate formate lyase, EC 2.3.1.54
   CoA + Pyruvate => Acetyl-CoA + Formate  (cytosol)
   Genes: (ERR2230140.contigs.RAST.CDS.1049 or ERR2230140.contigs.RAST.CDS.1048) or ERR2230140.contigs.RAST.CDS.1042

7. phosphotransacetylase, EC 2.3.1.8
   Acetyl-CoA + phosphate <=> Acetyl phosphate + CoA  (cytosol)
   Genes: ERR2230140.contigs.RAST.CDS.254

8. acetate kinase, EC 2.7.2.1
   Acetate + ATP <=> Acetyl phosphate + ADP  (cytosol)
   Genes: ERR2230140.contigs.RAST.CDS.256 or ERR2230140.contigs.RAST.CDS.255

9. acylphosphatase (2), EC 3.6.1.7
   Acetyl phosphate + H2O => Acetate + H+ + phosphate  (cytosol)
   Genes: ERR2230140.contigs.RAST.CDS.697

10. Formate-hydrogen lyase, EC 1.2.1.2, 1.12.1.2
   Formate + H+ => CO2 + Hydrogen  (cytosol)

11. alcohol dehydrogenase (glycerol), EC 1.1.1.1
   D-Glyceraldehyde + H+ + NADH <=> Glycerol + NAD+  (cytosol)
   Genes: ERR2230140.contigs.RAST.CDS.1934 or ERR2230140.contigs.RAST.CDS.377

12. Hydroxyacylglutathione Hydrolase, EC 3.1.2.6
   H2O + (R)-S-lactoylglutathionate(1-) => Reduced glutathione + H+ + D-lactate  (cytosol)
   Genes: ERR2230140.contigs.RAST.CDS.330

13. L-Lactate dehydrogenase, irreversible
   2 Ferricytochrome c + L-lactate => 2 Ferrocytochrome C + 2 H+ + Pyruvate  (cytosol)
   Genes: ERR2230140.contigs.RAST.CDS.286 or ERR2230140.contigs.RAST.CDS.200

14. L-Lactate dehydrogenase (ubiquinone), EC 1.1.2.3
   L-lactate + Ubiquinone-8 => Pyruvate + Ubiquinol-8  (cytosol)
   Genes: ERR2230140.contigs.RAST.CDS.200 or ERR2230140.contigs.RAST.CDS.286

15. L-Lactate dehydrogenase (menaquinone), EC 1.1.2.3
   L-lactate + Menaquinone 8 => Menaquinol 8 + Pyruvate  (cytosol)
   Genes: ERR2230140.contigs.RAST.CDS.286 or ERR2230140.contigs.RAST.CDS.200

16. phosphoenolpyruvate carboxylase, reversible, EC 4.1.1.31
   H+ + Oxaloacetate + phosphate <=> CO2 + H2O + Phosphoenolpyruvate  (cytosol)
   Genes: ERR2230140.contigs.RAST.CDS.534

Genes: ERR2230140.contigs.RAST.CDS.359, ERR2230140.contigs.RAST.CDS.376, ERR2230140.contigs.RAST.CDS.1934, ERR2230140.contigs.RAST.CDS.1597, ERR2230140.contigs.RAST.CDS.256, ERR2230140.contigs.RAST.CDS.255, ERR2230140.contigs.RAST.CDS.697, ERR2230140.contigs.RAST.CDS.377, ERR2230140.contigs.RAST.CDS.330, ERR2230140.contigs.RAST.CDS.286, ERR2230140.contigs.RAST.CDS.200, ERR2230140.contigs.RAST.CDS.1049, ERR2230140.contigs.RAST.CDS.1048, ERR2230140.contigs.RAST.CDS.1042, ERR2230140.contigs.RAST.CDS.468, ERR2230140.contigs.RAST.CDS.534, ERR2230140.contigs.RAST.CDS.254

Subsystem: Pyruvate metabolism